Organism: Rattus norvegicus (translated from human by orthology)
Evidence: text mining, prediction, high-throughput screens or automatic expansion of pathway diagrams; not curated as such by hand

Text-mined or predicted regulation:
1. A0A0G2JSI8 regulates transcription of [this gene product] [HTRIdb, ReMap, DoRothEA confidence D; PMID 20610535]
2. Transcription factors without a cited paper, each regulates transcription of [this gene product]: A0A0G2JXN7, A0A8I6AKC1, A0A8I6APA0, A0A8I6GBK7, A6HB98, A6HID6, A6K7B1, Arnt, Cebpb, Erg, Fosl1, Foxp1, Gata1, Gtf2b, Jun, Mafb, Maff, Mafg, Meis2, Ncoa3, Nme2, Otx2, Pdx1, Tcf7, Tead4, Twist1, Zeb2, Zfp1007l1, Zfp273l-ps1, Znf24, Znf750 [ReMap, DoRothEA confidence D]; A0A8I5ZMQ8, E2f4, Egr1, Esr1, Ets1, Hnf4a, Mitf, Prdm14, Runx1, Tal1, Tfap2c, Tp53, Zfp263 [PAZAR, DoRothEA confidence D]; A6IHU9, Fos, Foxa1, Gata2, Gata3 [PAZAR, ReMap, DoRothEA confidence B]; Max, Trim28 [ENCODE-proximal]

Target: Immp2l
Identifier: A0A8I6A7I6